# Sulfur relay system - Dermacoccus abyssi
KEGG pathway day04122
Organism: Dermacoccus abyssi (Prokaryotes > Bacteria > Actinomycetota > Dermacoccus)
Genes are placed on KEGG's reference pathway by orthology. The organism may not use every step.
Class: Genetic Information Processing > Folding, sorting and degradation

Interactions and regulation (reference wiring, genes placed by orthology):
Key: -> activation, -| inhibition, => induced expression, =| repressed expression, --- binding, -+- dissociation, ..> indirect effect, -/- lost interaction, ... state change.
FV141_04415 [iscS] -> FV141_08195 [TST]
FV141_11105 [moaD] --- FV141_03890 [moeZR]
FV141_11105 [moaD] -> FV141_06055 [MOCS2B]
FV141_04415 [iscS] -> FV141_03890 [moeZR]

Genes:
FV141_04415: cysteine desulfurase [K04487; EC 2.8.1.7]
FV141_08195: sulfurtransferase [K01011; EC 2.8.1.1, 2.8.1.2]
mnmA (FV141_04420): tRNA 2-thiouridine(34) synthase MnmA [K00566; EC 2.8.1.13]
FV141_06055: molybdenum cofactor biosynthesis protein MoaE [K03635; EC 2.8.1.12]
moaA (FV141_06060): GTP 3',8-cyclase MoaA [K03639; EC 4.1.99.22]
FV141_11105: MoaD/ThiS family protein [K03636]
FV141_03890: hypothetical protein [K21147; EC 2.7.7.80, 2.7.7.-, 2.8.1.11, 2.8.1.-]
moaC (FV141_10600): cyclic pyranopterin monophosphate synthase MoaC [K03637; EC 4.6.1.17]
